Molybdopterin biosynthesis in Fuscovulum blasticum 285

Genome GCF_003071405.1 (Alphaproteobacteria); 11 of 12 orthologous groups present.

- ModA, ABC-type molybdate transport system, periplasmic component (COG0725): B6K69_RS13480 (WP_108644147.1, 256 aa)
- ModB, ABC-type molybdate transport system, permease component (COG4149): B6K69_RS03660 (WP_108642823.1, 232 aa)
- ModC, ABC-type molybdate transport system, ATPase component (COG4148): B6K69_RS03665 (WP_108644754.1, 362 aa)
- MoaA, GTP 3',8-cyclase MoaA (COG2896; EC 4.1.99.22): B6K69_RS00355 (WP_108642375.1, 334 aa)
- MoaC, Molybdenum cofactor biosynthesis enzyme MoaC (COG0315; EC 4.6.1.17): B6K69_RS03800 (WP_107674338.1, 163 aa)
- MoaE, Molybdopterin synthase catalytic subunit MoaE (COG0314; EC 2.8.1.12): B6K69_RS08770 (WP_108643503.1, 146 aa)
- MoaD, Molybdopterin synthase sulfur carrier subunit MoaD (COG1977; EC 2.8.1.12): B6K69_RS08775 (WP_108643504.1, 82 aa)
- MobA, Molybdopterin-guanine dinucleotide biosynthesis protein A (COG0746; EC 2.7.7.77): B6K69_RS04750 (WP_228156807.1, 212 aa)
- ThiF, Molybdopterin biosynthesis adenylyltransferase (COG0476; EC 2.7.7.80): B6K69_RS06640 (WP_108643222.1, 346 aa)
- MoeA, Molybdopterin Mo-transferase (COG0303; EC 2.10.1.1): B6K69_RS03290 (WP_108642766.1, 334 aa), B6K69_RS03805 (WP_108642842.1, 388 aa)
- MoaB, Molybdopterin adenylyltransferase MoaB/MogA (COG0521; EC 2.7.7.75): B6K69_RS14115 (WP_108644234.1, 180 aa)
Not found in this genome: MobB (COG1763)
